Regulon: Scf00046.g5188 targets
Species: Utricularia gibba
Database: PlantRegMap
Method: promoter scan with the factor's binding motif, no further support

Genes with the motif in their promoter (128):
Scf00353.g16115, Scf00642.g20389, Scf00079.g7283, Scf00681.g20762, Scf00488.g18505, Scf00001.g64, Scf00007.g1285, Scf00197.g12232, Scf00316.g15332, Scf00088.g7816, Scf00236.g13463, Scf00073.g6928, Scf00086.g7671, Scf00292.g14807, Scf03857.g26307, Scf00371.g16448, Scf00166.g11248, Scf00160.g11051, Scf00020.g2816, Scf01462.g24867, Scf00157.g10929, Scf00146.g10482, Scf01511.g24974, Scf00007.g1205, Scf00305.g15107,
Scf00181.g11724, Scf00103.g8604, Scf00279.g14518, Scf00608.g20038, Scf00018.g2618, Scf00004.g752, Scf00355.g16156, Scf00766.g21560, Scf01034.g23377, Scf00236.g13450, Scf00019.g2752, Scf00294.g14850, Scf00648.g20449, Scf00276.g14431, Scf00754.g21443, Scf00691.g20849, Scf00037.g4422, Scf01538.g25019, Scf00242.g13591, Scf00087.g7744, Scf00456.g18000, Scf00016.g2279, Scf00055.g5850, Scf00489.g18526, Scf00326.g15547,
Scf00514.g18878, Scf03677.g26269, Scf00109.g8883, Scf00110.g8927, Scf00015.g2263, Scf00907.g22636, Scf00215.g12820, Scf00001.g385, Scf00042.g4871, Scf00194.g12112, Scf00355.g16155, Scf00003.g664, Scf00280.g14527, Scf00037.g4426, Scf00306.g15137, Scf00026.g3348, Scf00089.g7854, Scf01043.g23429, Scf00235.g13428, Scf00332.g15660, Scf00001.g75, Scf00385.g16725, Scf00063.g6365, Scf00029.g3641, Scf00321.g15416,
Scf03485.g26230, Scf00113.g9128, Scf00667.g20642, Scf00306.g15138, Scf00009.g1552, Scf00093.g8107, Scf00727.g21195, Scf00016.g2356, Scf00093.g8106, Scf00001.g200, Scf00036.g4319, Scf00158.g10938, Scf00073.g6929, Scf00013.g1984, Scf00159.g10993, Scf00024.g3184, Scf00028.g3564, Scf00006.g1145, Scf00222.g13052, Scf00035.g4208, Scf00831.g22089, Scf00098.g8384, Scf00405.g17102, Scf01085.g23648, Scf00028.g3565,
Scf00416.g17308, Scf00206.g12551, Scf00078.g7249, Scf00453.g17927, Scf00295.g14902, Scf00819.g22015, Scf00036.g4300, Scf00367.g16379, Scf00976.g23065, Scf00164.g11207, Scf00435.g17634, Scf00130.g9912, Scf00016.g2355, Scf00088.g7840, Scf00001.g181, Scf00208.g12603, Scf00185.g11823, Scf00416.g17288, Scf01011.g23244, Scf00808.g21936, ctg27243.g27668, Scf00402.g17055, Scf00291.g14791, Scf00488.g18503, Scf00038.g4508,
Scf00455.g17977, Scf00019.g2751, Scf01396.g24702
